Propanoate degradation in Pandoraea oxalativorans

Class: Organic acid metabolism. Proteins placed by automatic annotation (unreviewed entries).

Member: aconitate hydratase (EC 4.2.1.3); 2-methylcitrate dehydratase (EC 4.2.1.79). Genes: MB84_20445 (A0A0E3YDL1)
  citrate = D-threo-isocitrate [RHEA:10336]
  (2S,3S)-2-methylcitrate = 2-methyl-cis-aconitate + H2O [RHEA:17725]
Member: aconitate hydratase (EC 4.2.1.3); 2-methylisocitrate dehydratase (EC 4.2.1.99). Genes: MB84_19885 (A0A0E3YCS8)
  citrate = D-threo-isocitrate [RHEA:10336]
  (2S,3R)-3-hydroxybutane-1,2,3-tricarboxylate = 2-methyl-cis-aconitate + H2O [RHEA:17941]
Member: methylisocitrate lyase (EC 4.1.3.30). Genes: prpB (MB84_20465, A0A0E3YHE7)
  (2S,3R)-3-hydroxybutane-1,2,3-tricarboxylate = pyruvate + succinate [RHEA:16809]
